Pathway: Fructose and mannose metabolism - Monomorium pharaonis (pharaoh ant)
KEGG pathway mpha00051
Organism: Monomorium pharaonis (pharaoh ant) (Eukaryotes > Animals > Insects > Hymenoptera)
The steps and any description are KEGG's general ones. This genome's genes are matched to them by orthology.
Class: Metabolism > Carbohydrate metabolism

GDP-Man biosynthesis, Man => GDP-Man (module M01015, complete in this genome):
(1) D-Mannose => D-Mannose 6-phosphate. ATP + D-Mannose <=> ADP + D-Mannose 6-phosphate (R01326, EC 2.7.1.1). Catalysed by hexokinase: Hex-A (105832332), 105837144.
(2) D-Mannose 6-phosphate <=> D-Mannose 1-phosphate (R01818, EC 5.4.2.8). Catalysed by phosphomannomutase: Pmm2 (105835777).
(3) D-Mannose 1-phosphate => GDP-mannose. GTP + D-Mannose 1-phosphate <=> Diphosphate + GDP-mannose (R00885, EC 2.7.7.13). Catalysed by mannose-1-phosphate guanylyltransferase: Gmppb (105828447), Gmppa (105829374).

GDP-L-Fuc biosynthesis, GDP-Man => GDP-L-Fuc (module M01016, complete in this genome):
(1) GDP-mannose => GDP-4-dehydro-6-deoxy-D-mannose. GDP-mannose <=> GDP-4-dehydro-6-deoxy-D-mannose + H2O (R00888, EC 4.2.1.47). Catalysed by GDPmannose 4,6-dehydratase: Gmd (105828530).
(2) GDP-4-dehydro-6-deoxy-D-mannose => GDP-L-fucose. GDP-L-fucose + NADP+ <=> GDP-4-dehydro-6-deoxy-D-mannose + NADPH + H+ (R05692, EC 1.1.1.271). Catalysed by GDP-L-fucose synthase: Gmer (105838327).

Further reactions:
D-Fructose 6-phosphate <=> D-Mannose 6-phosphate. D-Mannose 6-phosphate <=> D-Fructose 6-phosphate (R00772, EC 5.3.1.8). Catalysed by mannose-6-phosphate isomerase: Mpi (105831422).
D-Fructose => D-Fructose 6-phosphate. ATP + D-Fructose <=> ADP + D-Fructose 6-phosphate (R00760, EC 2.7.1.1). Catalysed by hexokinase: Hex-A, 105837144.
D-Fructose 6-phosphate => D-Fructose 1,6-bisphosphate. ATP + D-Fructose 6-phosphate <=> ADP + D-Fructose 1,6-bisphosphate (R00756, EC 2.7.1.11). Catalysed by 6-phosphofructokinase 1: Pfk (105836268).
D-Fructose 1,6-bisphosphate => D-Fructose 6-phosphate. D-Fructose 1,6-bisphosphate + H2O <=> D-Fructose 6-phosphate + Orthophosphate (R00762, EC 3.1.3.11). Catalysed by fructose-1,6-bisphosphatase I: fbp (105839980).
D-Fructose 1,6-bisphosphate <=> D-Glyceraldehyde 3-phosphate. D-Fructose 1,6-bisphosphate <=> Glycerone phosphate + D-Glyceraldehyde 3-phosphate (R01068, EC 4.1.2.13). Catalysed by fructose-bisphosphate aldolase, class I: 105827881, 105832215, Ald1 (118644025).
D-Glyceraldehyde 3-phosphate <=> Glycerone phosphate (R01015, EC 5.3.1.1). Catalysed by triosephosphate isomerase (TIM): Tpi (105835249).
beta-D-Fructose 2,6-bisphosphate => D-Fructose 6-phosphate. beta-D-Fructose 2,6-bisphosphate + H2O <=> D-Fructose 6-phosphate + Orthophosphate (R00763, EC 3.1.3.46). Catalysed by 6-phosphofructo-2-kinase / fructose-2,6-biphosphatase 3: 105834930; 6-phosphofructo-2-kinase / fructose-2,6-biphosphatase 2: Pfrx (105829694).
D-Fructose => D-Fructose 1-phosphate. ATP + D-Fructose <=> ADP + D-Fructose 1-phosphate (R00866, EC 2.7.1.3). Catalysed by ketohexokinase: 105832626.
D-Fructose 1-phosphate <=> Glycerone phosphate + D-Glyceraldehyde (R02568, EC 4.1.2.13). Catalysed by fructose-bisphosphate aldolase, class I: 105827881, 105832215, Ald1.
beta-D-Fructose 2,6-bisphosphate => beta-D-Fructose 6-phosphate. beta-D-Fructose 2,6-bisphosphate + H2O <=> beta-D-Fructose 6-phosphate + Orthophosphate (R02731, EC 3.1.3.46). Catalysed by 6-phosphofructo-2-kinase / fructose-2,6-biphosphatase 3: 105834930.
D-Sorbitol <=> D-Fructose. D-Sorbitol + NAD+ <=> D-Fructose + NADH + H+ (R00875, EC 1.1.1.14). Catalysed by L-iditol 2-dehydrogenase: 105835529.
D-Sorbitol <=> alpha-D-Glucose. D-Sorbitol + NADP+ <=> alpha-D-Glucose + NADPH + H+ (R01787, EC 1.1.1.21). Catalysed by aldehyde reductase: 105838529.
L-Fuconate => 2-Dehydro-3-deoxy-L-fuconate. L-Fuconate <=> 2-Dehydro-3-deoxy-L-fuconate + H2O (R03688, EC 4.2.1.68). Catalysed by L-fuconate dehydratase: 105828718, 105835735.

Modules complete in this genome:
GDP-L-Fuc biosynthesis, GDP-Man => GDP-L-Fuc (M01016)
GDP-Man biosynthesis, Man => GDP-Man (M01015)
GDP-Man biosynthesis, Fru-6P => GDP-Man (M01000)
